MapMan bin: Cell cycle organisation > cytokinesis > endoplasmic reticulum (ER) reorganisation > regulatory E3 ubiquitin protein ligase (LUNAPARK)
Species: Sequoiadendron giganteum
Database: MapMan bin assignment (PLAZA 5.0)
Identifier: 13.4.5.3
Parent bin: Cell cycle organisation > cytokinesis > endoplasmic reticulum (ER) reorganisation

Genes assigned to this bin (1):
- SEGI_37153
